Organism: Gracilinema caldarium DSM 7334, genome GCF_000219725.1 (Spirochaetota); 5 of 6 orthologous groups of one pathway present.

- GdhA, Glutamate dehydrogenase (COG0334; EC 1.4.1.2;EC 1.4.1.4): SPICA_RS00135 (WP_013967512.1, 994 aa), SPICA_RS04735 (WP_013968395.1, 446 aa)
- GltB1, Glutamate synthase domain 1 (COG0067; EC 1.4.1.13): SPICA_RS09460 (WP_013969287.1, 1557 aa)
- GltB2, Glutamate synthase domain 2 (COG0069; EC 1.4.1.13): SPICA_RS09460 (WP_013969287.1, 1557 aa)
- GltB3, Glutamate synthase domain 3 (COG0070; EC 1.4.1.13): SPICA_RS09460 (WP_013969287.1, 1557 aa)
- GltD, NADPH-dependent glutamate synthase small chain (COG0493; EC 1.4.1.13): SPICA_RS00660 (WP_013967616.1, 505 aa), SPICA_RS09455 (WP_013969286.1, 485 aa)
Not found in this genome: GlnA (COG0174)

Pathway or system: Glutamine biosynthesis.
